RNA processing > organelle machinery > RNA modification > C-to-U RNA editing > PPR-type RNA editing factor activities > RNA editing factor (CRR2)
Musa acuminata, MapMan bin assignment (PLAZA 5.0)

Identifier: 16.11.3.3.4.62
Parent bin: RNA processing > organelle machinery > RNA modification > C-to-U RNA editing > PPR-type RNA editing factor activities

Genes assigned to this bin (1):
- Ma02_g21010
